Folate biosynthesis - Coccidioides posadasii
KEGG pathway cpw00790
Organism: Coccidioides posadasii (Eukaryotes > Fungi > Ascomycetes > Eurotiomycetes)
Projected from a reference pathway through KEGG orthologs, so not all of it need apply to this organism.
Class: Metabolism > Metabolism of cofactors and vitamins

Tetrahydrofolate biosynthesis, GTP => THF (module M00126, partly present)
(1) GTP => Formamidopyrimidine nucleoside triphosphate. GTP + H2O <=> Formamidopyrimidine nucleoside triphosphate (R00428, EC 3.5.4.16). Catalysed by GTP cyclohydrolase IA: CPC735_029950.
(2) Formamidopyrimidine nucleoside triphosphate => 2,5-Diaminopyrimidine nucleoside triphosphate. Formamidopyrimidine nucleoside triphosphate + H2O <=> 2,5-Diaminopyrimidine nucleoside triphosphate + Formate (R05046, EC 3.5.4.16). Catalysed by GTP cyclohydrolase IA: CPC735_029950.
(3) 2,5-Diaminopyrimidine nucleoside triphosphate <=> 2,5-Diamino-6-(5'-triphosphoryl-3',4'-trihydroxy-2'-oxopentyl)-amino-4-oxopyrimidine (R05048, EC 3.5.4.16). Catalysed by GTP cyclohydrolase IA: CPC735_029950.
(4) 2,5-Diamino-6-(5'-triphosphoryl-3',4'-trihydroxy-2'-oxopentyl)-amino-4-oxopyrimidine => 7,8-Dihydroneopterin 3'-triphosphate. 7,8-Dihydroneopterin 3'-triphosphate + H2O <=> 2,5-Diamino-6-(5'-triphosphoryl-3',4'-trihydroxy-2'-oxopentyl)-amino-4-oxopyrimidine (R04639, EC 3.5.4.16). Catalysed by GTP cyclohydrolase IA: CPC735_029950.
(5) 7,8-Dihydroneopterin 3'-triphosphate => Dihydroneopterin phosphate. Reaction R04638. No gene is listed for this step.
(6) Dihydroneopterin phosphate => 7,8-Dihydroneopterin. Reaction R04621. No gene is listed for this step.
- Alternative to steps 5-6: 7,8-Dihydroneopterin 3'-triphosphate => 7,8-Dihydroneopterin. 7,8-Dihydroneopterin 3'-triphosphate + 3 H2O <=> 7,8-Dihydroneopterin + 3 Orthophosphate (R04620, EC 3.1.3.1). Catalysed by alkaline phosphatase: CPC735_072260; alkaline phosphatase D: CPC735_030580, CPC735_007760, CPC735_059490.
(7) 7,8-Dihydroneopterin => 6-(Hydroxymethyl)-7,8-dihydropterin. Reaction R03504. No gene is listed for this step.
(8) 6-(Hydroxymethyl)-7,8-dihydropterin => 6-Hydroxymethyl-7,8-dihydropterin diphosphate. ATP + 6-(Hydroxymethyl)-7,8-dihydropterin <=> AMP + 6-Hydroxymethyl-7,8-dihydropterin diphosphate (R03503, EC 2.7.6.3). Catalysed by 2-amino-4-hydroxy-6-hydroxymethyldihydropteridine diphosphokinase / dihydropteroate synthase: CPC735_041780.
(9) From the product of step 7: 6-(Hydroxymethyl)-7,8-dihydropterin => Dihydropteroate. 6-(Hydroxymethyl)-7,8-dihydropterin + 4-Aminobenzoate <=> Dihydropteroate + H2O (R03066, EC 2.5.1.15). Catalysed by 2-amino-4-hydroxy-6-hydroxymethyldihydropteridine diphosphokinase / dihydropteroate synthase: CPC735_041780.
(10) From the product of step 8: 6-Hydroxymethyl-7,8-dihydropterin diphosphate => Dihydropteroate. 6-Hydroxymethyl-7,8-dihydropterin diphosphate + 4-Aminobenzoate <=> Diphosphate + Dihydropteroate (R03067, EC 2.5.1.15). Catalysed by 2-amino-4-hydroxy-6-hydroxymethyldihydropteridine diphosphokinase / dihydropteroate synthase: CPC735_041780.
(11) Dihydropteroate => Dihydrofolate. ATP + Dihydropteroate + L-Glutamate <=> ADP + Orthophosphate + Dihydrofolate (R02237, EC 6.3.2.12, 6.3.2.17). Catalysed by folylpolyglutamate synthase: CPC735_018340, CPC735_063300; dihydrofolate synthase: CPC735_003030.
(12) Dihydrofolate <=> Tetrahydrofolate. Tetrahydrofolate + NAD+ <=> Dihydrofolate + NADH + H+ (R00936, EC 1.5.1.3). Catalysed by dihydrofolate reductase: CPC735_055000. Alternatively: Tetrahydrofolate + NADP+ <=> Dihydrofolate + NADPH + H+ (R00939, EC 1.5.1.3). Catalysed by dihydrofolate reductase: CPC735_055000.

Molybdenum cofactor biosynthesis, GTP => molybdenum cofactor (module M00880, partly present)
(1) GTP => (8S)-3',8-Cyclo-7,8-dihydroguanosine 5'-triphosphate. GTP + S-Adenosyl-L-methionine + Reduced acceptor <=> (8S)-3',8-Cyclo-7,8-dihydroguanosine 5'-triphosphate + 5'-Deoxyadenosine + L-Methionine + Acceptor (R09394, EC 4.1.99.22). Catalysed by GTP 3',8-cyclase: CPC735_010800.
(2) (8S)-3',8-Cyclo-7,8-dihydroguanosine 5'-triphosphate => Precursor Z. Reaction R11372. No gene is listed for this step.
(3) Precursor Z => Molybdopterin. Precursor Z + 2 Thiocarboxy-[sulfur-carrier protein] <=> Molybdopterin + 2 Sulfur-carrier protein (R09395, EC 2.8.1.12). Catalysed by molybdopterin synthase catalytic subunit: CPC735_001280.
(4) Molybdopterin => Adenylated molybdopterin. ATP + Molybdopterin <=> Diphosphate + Adenylated molybdopterin (R09726, EC 2.7.7.75). Catalysed by gephyrin: CPC735_059160.
(5) Adenylated molybdopterin => Molybdoenzyme molybdenum cofactor. Adenylated molybdopterin + Molybdate <=> Molybdoenzyme molybdenum cofactor + AMP + H2O (R09735, EC 2.10.1.1). Catalysed by gephyrin: CPC735_059160.

Further reactions
- GTP => 2,5-Diamino-6-(5-phospho-D-ribosylamino)pyrimidin-4(3H)-one. GTP + 4 H2O <=> Formate + 2,5-Diamino-6-(5-phospho-D-ribosylamino)pyrimidin-4(3H)-one + 2 Orthophosphate (R00425, EC 3.5.4.25). Catalysed by GTP cyclohydrolase II: CPC735_025010.
- 4-(beta-D-Ribofuranosyl)aniline 5'-phosphate + 6-Hydroxymethyl-7,8-dihydropterin diphosphate => N-[(7,8-Dihydropterin-6-yl)methyl]-4-(beta-D-ribofuranosyl)aniline 5'-phosphate. 6-Hydroxymethyl-7,8-dihydropterin diphosphate + 4-(beta-D-Ribofuranosyl)aniline 5'-phosphate <=> N-[(7,8-Dihydropterin-6-yl)methyl]-4-(beta-D-ribofuranosyl)aniline 5'-phosphate + Diphosphate (R10339, EC 2.5.1.105). Catalysed by 7,8-dihydropterin-6-yl-methyl-4-(beta-D-ribofuranosyl)aminobenzene 5'-phosphate synthase: CPC735_073750.
- Dihydrofolate <=> Folate. Dihydrofolate + NAD+ <=> Folate + NADH + H+ (R02235, EC 1.5.1.3). Catalysed by dihydrofolate reductase: CPC735_055000.
- Folate => Tetrahydrofolate. Tetrahydrofolate + 2 NAD+ <=> Folate + 2 NADH + 2 H+ (R00937, EC 1.5.1.3). Catalysed by dihydrofolate reductase: CPC735_055000.
- Tetrahydrofolate <=> THF-L-glutamate. ATP + Tetrahydrofolate + L-Glutamate <=> ADP + Orthophosphate + THF-L-glutamate (R00942, EC 6.3.2.17). Catalysed by folylpolyglutamate synthase: CPC735_018340, CPC735_063300.
- Folate => Tetrahydrofolate. Tetrahydrofolate + 2 NADP+ <=> Folate + 2 NADPH + 2 H+ (R00940, EC 1.5.1.3). Catalysed by dihydrofolate reductase: CPC735_055000.
- Dihydrofolate <=> Folate. Dihydrofolate + NADP+ <=> Folate + NADPH + H+ (R02236, EC 1.5.1.3). Catalysed by dihydrofolate reductase: CPC735_055000.
- 4a-Hydroxytetrahydrobiopterin => Dihydrobiopterin. 4a-Hydroxytetrahydrobiopterin <=> Dihydrobiopterin + H2O (R04734, EC 4.2.1.96). Catalysed by 4a-hydroxytetrahydrobiopterin dehydratase: CPC735_061720.
- 7,8-Dihydrobiopterin => Tetrahydrobiopterin. Tetrahydrobiopterin + NADP+ <=> 7,8-Dihydrobiopterin + NADPH + H+ (R11765, EC 1.5.1.3). Catalysed by dihydrofolate reductase: CPC735_055000.
- Molybdoenzyme molybdenum cofactor => Thio-molybdenum cofactor. Molybdoenzyme molybdenum cofactor + L-Cysteine + Reduced acceptor + H+ <=> Thio-molybdenum cofactor + L-Alanine + H2O + Acceptor (R11583, EC 2.8.1.9). Catalysed by molybdenum cofactor sulfurtransferase: CPC735_061080.
- Chorismate => 4-Amino-4-deoxychorismate. Chorismate + L-Glutamine <=> 4-Amino-4-deoxychorismate + L-Glutamate (R01716, EC 2.6.1.85). Catalysed by para-aminobenzoate synthetase: CPC735_009560, CPC735_036550.
- 4-Amino-4-deoxychorismate => 4-Aminobenzoate. 4-Amino-4-deoxychorismate <=> 4-Aminobenzoate + Pyruvate (R05553, EC 4.1.3.38). Catalysed by 4-amino-4-deoxychorismate lyase: CPC735_067430, CPC735_067440.
- THF-polyglutamate <=> THF-polyglutamate. ATP + THF-polyglutamate(n) + L-Glutamate <=> ADP + Orthophosphate + THF-polyglutamate(n+1) (R04241, EC 6.3.2.17). Catalysed by folylpolyglutamate synthase: CPC735_018340, CPC735_063300.
